Target: Anxa1
Organism: Mus musculus (translated from human by orthology)
Evidence: text mining, prediction, high-throughput screens or automatic expansion of pathway diagrams; not curated as such by hand
Identifier: P10107
Protein name: Annexin A1

Text-mined or predicted regulation:
Erbb3 (Receptor tyrosine-protein kinase erbB-3) acts on Anxa1 [NetworKIN; PMID 17570479]
Hck (Tyrosine-protein kinase HCK) acts on Anxa1 [NetworKIN; PMID 17570479]
Igf1r acts on Anxa1 [NetworKIN; PMID 17570479]
Prkg1 (cGMP-dependent protein kinase 1) acts on Anxa1 [NetworKIN; PMID 17570479]
Transcription factors without a cited paper, each regulates transcription of Anxa1: Atf1, Bach1, Cebpb, Cebpd, Cebpg, Fosl2, Foxk2, Foxm1, Hmbox1, Irf1, Junb, Klf6, Lhx2, Maff, Mafg, Nfic, Nr1h2, Otx2, Pax6, Prox1, Smad1, Smad3, Smad5, Sox6, Tcf12, Tcf7l2, Tead4, Znf318 [ReMap, DoRothEA confidence D]; Atf3, Fosl1, Nfe2l2 [ARACNe-GTEx, ReMap, DoRothEA confidence C]; Ctcf, Egr1, Esr1, Ets1, Foxa1, Gata2, Gata3, Prdm14, Sox2, Tal1, Tfap2c [PAZAR, DoRothEA confidence D]; Ep300 [ENCODE-distal, ENCODE-proximal]; Fos [ENCODE-proximal, PAZAR, ReMap, DoRothEA confidence B]; Jun [ENCODE-proximal, ReMap, DoRothEA confidence D]; Jund [ENCODE-proximal, JASPAR, ReMap, DoRothEA confidence C]; Stat1 [PAZAR, ReMap, DoRothEA confidence B]
Phosphorylation at Tyr21 by Egf [BEL-Large-Corpus; PMID 17081983]; Erbb3 [KEA; PMID 17570479]; Hck [KEA; PMID 17570479]; Igf1r [KEA; PMID 17570479]